LPS lipid A biosynthesis in Xenorhabdus beddingii

Class: Bacterial outer membrane biogenesis. Proteins placed by automatic annotation (unreviewed entries).

Member: UDP-N-acetylglucosamine diphosphorylase (EC 2.7.7.23); glucosamine-1-phosphate N-acetyltransferase (EC 2.3.1.157). Genes: glmU (Xbed_02754, A0A1Y2SM67)
  N-acetyl-alpha-D-glucosamine 1-phosphate + UTP + H(+) = UDP-N-acetyl-alpha-D-glucosamine + diphosphate [RHEA:13509]
  alpha-D-glucosamine 1-phosphate + acetyl-CoA = N-acetyl-alpha-D-glucosamine 1-phosphate + CoA + H(+) [RHEA:13725]
